CTP biosynthesis via de novo pathway in Peribacillus simplex

Class: Pyrimidine metabolism. Proteins placed by automatic annotation (unreviewed entries).

Sub-pathway: UDP from UMP (UMPK route)
Step 1 of 1: UMP kinase (EC 2.7.4.22). Genes: pyrH (AS888_11060, A0A109MRT1)
  UMP + ATP = UDP + ADP [RHEA:24400]

Sub-pathway: CTP from UDP
Step 2 of 2: CTP synthase (glutamine hydrolyzing) (EC 6.3.4.2). Genes: pyrG (AS888_15055, A0A109MZX8)
  UTP + L-glutamine + ATP + H2O = CTP + L-glutamate + ADP + phosphate + 2 H(+) [RHEA:26426]
  L-glutamine + H2O = L-glutamate + NH4(+) [RHEA:15889]
  UTP + NH4(+) + ATP = CTP + ADP + phosphate + 2 H(+) [RHEA:16597]
